L-kynurenine degradation in Setophaga kirtlandii

Class: Amino-acid degradation. Proteins placed by automatic annotation (unreviewed entries).

Sub-pathway: kynurenate from L-kynurenine
Step 1 of 2: kynurenine--oxoglutarate transaminase (EC 2.6.1.7); cysteine-S-conjugate beta-lyase (EC 4.4.1.13); kynurenine--glyoxylate transaminase (EC 2.6.1.63). Genes: Kyat3 (SETKIR_R01744, A0A7L0R541)
  L-kynurenine + 2-oxoglutarate = kynurenate + L-glutamate + H2O [RHEA:65560]
  an S-substituted L-cysteine + H2O = a thiol + pyruvate + NH4(+) [RHEA:18121]
  L-kynurenine + glyoxylate = kynurenate + glycine + H2O [RHEA:65896]
  3-hydroxy-L-kynurenine + glyoxylate = xanthurenate + glycine + H2O [RHEA:65900]
